Propanoate degradation in Gulosibacter macacae

Class: Organic acid metabolism. Proteins placed by automatic annotation (unreviewed entries).

Member: aconitate hydratase (EC 4.2.1.3). Genes: acnA (EG850_01475, A0A3P3W239)
  citrate = D-threo-isocitrate [RHEA:10336]
Member: methylisocitrate lyase (EC 4.1.3.30). Genes: prpB (EG850_10380, A0A3P3VVT8)
  (2S,3R)-3-hydroxybutane-1,2,3-tricarboxylate = pyruvate + succinate [RHEA:16809]
Member: 3-isopropylmalate dehydratase (EC 4.2.1.33). Genes: leuC (EG850_09785, A0A3P3VU32)
  (2R,3S)-3-isopropylmalate = (2S)-2-isopropylmalate [RHEA:32287]
